L-phenylalanine degradation in Suhomyces tanzawaensis NRRL Y-17324

Class: Amino-acid degradation. Proteins placed by automatic annotation (unreviewed entries).

Sub-pathway: acetoacetate and fumarate from L-phenylalanine
Step 3 of 6: 4-hydroxyphenylpyruvate dioxygenase (EC 1.13.11.27). Genes: CANTADRAFT_339050 (A0A1E4SME5)
  3-(4-hydroxyphenyl)pyruvate + O2 = homogentisate + CO2 [RHEA:16189]
